Organism: Hipposideros armiger. Proteins placed by automatic annotation (unreviewed entries).

Member: ribonucleoside-diphosphate reductase (EC 1.17.4.1). Genes: RRM1 (A0A8B7PYF8)
  a 2'-deoxyribonucleoside 5'-diphosphate + [thioredoxin]-disulfide + H2O = a ribonucleoside 5'-diphosphate + [thioredoxin]-dithiol [RHEA:23252]

Pathway: DNA replication (genetic information processing) in Hipposideros armiger.
